Organism: Brassica oleracea
Source: PlantRegMap (part 2 of 2)
Method: promoter motif matches that lie in conserved elements or pass the FunTFBS conservation filter

Targets with a motif in a conserved element, continued:
LOC106325863, LOC106294792, LOC106308420, LOC106313022, LOC106295485, LOC106319848, LOC106301840, LOC106338634, LOC106336459, LOC106342595, LOC106309751, LOC106301659, LOC106307686, LOC106313806, LOC106339284, LOC106305237, LOC106338976, LOC106294592, LOC106318232, LOC106315298, LOC106331866, LOC106332646, LOC106315878, LOC106331492, LOC106296111,
LOC106342691, LOC106292675, LOC106334387, LOC106315821, LOC106308742, LOC106344546, LOC106324915, LOC106322918, LOC106317543, LOC106301067, LOC106309639, LOC106342128, LOC106310930, LOC106299267, LOC106306713, LOC106326774, LOC106312121, LOC106319024, LOC106303207, LOC106310129, LOC106323723, LOC106301711, LOC106305877, LOC106342766, LOC106306510,
LOC106313207, LOC106306400, LOC106319038, LOC106305575, LOC106315744, LOC106314043, LOC106318762, LOC106306605, LOC106316825, LOC106327610, LOC106337396, LOC106307619, LOC106302098, LOC106334578, LOC106335633, LOC106295120, LOC106345008, LOC106317855, LOC106339468, LOC106335569, LOC106333870, LOC106332429, LOC106318124, LOC106310555, LOC106295971,
LOC106334647, LOC106334139, TRNAY-GUA, LOC106334998, LOC106294521, LOC106343108, LOC106323144, LOC106331491, LOC106333437, LOC106322909, LOC106341201, LOC106312859, LOC106314121, TRNAS-AGA, LOC106334756, LOC106329798, LOC106338117, LOC106316452, LOC106313960, TRNAE-UUC, LOC106314117, LOC106337228, LOC106327524, LOC106342961, LOC106315926,
LOC106295598, LOC106318175, LOC106325137, LOC106295262, LOC106307714, LOC106314179, LOC106317067, LOC106335760, LOC106324403, LOC106331691, LOC106318126, LOC106324146, LOC106305161, LOC106296652, LOC106320451, LOC106335297, LOC106333332, LOC106341945, LOC106312669, LOC106318125, LOC106318194, LOC106308122, LOC106339536, LOC106342697, LOC106305457,
LOC106339303, LOC106322534, LOC106333682, LOC106307197, LOC106298356, LOC106332144, LOC106336588, LOC106304957, LOC106294481, LOC106328178, LOC106310653, LOC106306105, LOC106292492, LOC106324333, LOC106316815, LOC106315884, LOC106307918, LOC106334655, LOC106312255, LOC106342361, LOC106319312, LOC106302727, LOC106303677, LOC106304386, LOC106343991,
LOC106294502, LOC106314012, LOC106327128, LOC106325431, LOC106341315, LOC106315345, LOC106333247, LOC106293171, LOC106321206, LOC106327065, LOC106295375, LOC106337658, LOC106320733, LOC106302016, LOC106343637, LOC106337488, LOC106334761, LOC106324525, LOC106328773, nad5, LOC106310796, LOC106327592, LOC106313071, LOC106309190, LOC106318181,
LOC106314234, LOC106300506, LOC106333744, LOC106309179, LOC106318521, LOC106338034, LOC106320537, LOC106335064, LOC106310169, LOC106322796, LOC106317405, LOC106296283, LOC106343837, LOC106307571, LOC106305713, LOC106327330, LOC106298194, LOC106327963, LOC106299542, LOC106308422, LOC106311668, LOC106294850, LOC106310531, LOC106296911, LOC106331547,
LOC106331629, LOC106338791, LOC106322516, LOC106312637, LOC106292258, LOC106339474, LOC106296070, TRNAP-UGG, LOC106326166, LOC106326797, LOC106341773, LOC106307123, LOC106309544, LOC106294637, LOC106334981, LOC106312932, LOC106316433, LOC106323319, LOC106342015, LOC106298459, LOC106328342, LOC106298450, LOC106297474, LOC106335247, LOC106316326,
LOC106320483, LOC106315633, LOC106313786, LOC106292723, LOC106335317, LOC106319319, LOC106318894, LOC106303752, LOC106309306, LOC106309856, LOC106303565, LOC106318016, LOC106322447, LOC106303385, LOC106343602, LOC106342793, LOC106313664, LOC106319093, LOC106343147, LOC106314599, LOC106308424, LOC106335122, LOC106330452, LOC106318865, LOC106309377,
LOC106334460, LOC106306495, LOC106306123, LOC106318362, LOC106305775, LOC106339162, LOC106326095, LOC106294761, LOC106325884, LOC106307959, LOC106343770, LOC106332030, LOC106306955, LOC106292196, LOC106313902, LOC106334282, LOC106292648, LOC106300582, LOC106327033, LOC106307491, LOC106315585, LOC106307463, LOC106315756, LOC106326338, LOC106328835,
LOC106343588, LOC106292302, LOC106303759, LOC106307525, LOC106318228, LOC106339484, LOC106319426, LOC106299758, LOC106303641, LOC106322694, LOC106325591, LOC106300023, LOC106329495, LOC106307733, LOC106304913, LOC106318375, LOC106299270, LOC106296170, LOC106300241, LOC106317385, LOC106330868, LOC106295471, LOC106314217, LOC106343583, LOC106292418,
LOC106312962, LOC106312413, LOC106325305, LOC106331556, LOC106330185, LOC106320090, LOC106294587, LOC106318264, LOC106330007, LOC106335795, LOC106341052, LOC106321729, LOC106310705, LOC106313424, LOC106329404, LOC106323983, LOC106317742, LOC106339577, LOC106327955, LOC106327949, LOC106293676, LOC106302055, LOC106312655, LOC106330924, LOC106309522,
LOC106295760, LOC106313538, LOC106313842, LOC106336075, LOC106327098, LOC106303030, LOC106312325, LOC106301050, LOC106340080, LOC106310126, LOC106328359, LOC106343715, LOC106311288, TRNAK-CUU, LOC106343510, LOC106327626, LOC106293072, LOC106299006, LOC106335690, LOC106301991, LOC106332590, LOC106328358, LOC106319764, LOC106310350, LOC106332619,
LOC106319923, LOC106326555, LOC106310074, LOC106298597, LOC106338949, LOC106343515, LOC106334949, LOC106334684, LOC106340542, LOC106306114, LOC106314034, LOC106306236, LOC106323719, LOC106340189, LOC106336719, LOC106293900, LOC106335981, LOC106307473, LOC106302606, LOC106292548, LOC106343136, LOC106341287, LOC106342801, LOC106296826, LOC106292856,
LOC106324966, LOC106293864, LOC106344192, LOC106316124, LOC106311580, LOC106308525, LOC106309343, LOC106298566, LOC106311427, LOC106322660, LOC106309783, LOC106331345, LOC106292268, LOC106333408, LOC106309304, LOC106305762, LOC106320971, LOC106296972, LOC106319787, LOC106319316, LOC106331434, LOC106332004, LOC106306044, LOC106332847, LOC106322928,
LOC106313258, LOC106302412, LOC106343725, LOC106311488, LOC106323962, LOC106334771, LOC106300064, LOC106332315, LOC106310275, LOC106298406, LOC106334630, LOC106311567, LOC106309939, LOC106327213, LOC106323937, LOC106307948, LOC106332834, LOC106295081, LOC106321483, LOC106292369, LOC106312263, LOC106305142, LOC106316378, LOC106336107, LOC106292347,
LOC106292238, orf115a, LOC106310592, LOC106337547, LOC106300141, LOC106324136, LOC106303210, LOC106310069, LOC106309651, LOC106312536, LOC106295790, LOC106296434, LOC106318144, LOC106303344, LOC106326439, LOC106328115, LOC106336175, LOC106293793, LOC106321107, LOC106323232, LOC106338768, LOC106329801, LOC106310755, LOC106327509, LOC106308331,
LOC106342945, LOC106339879, LOC106296794, LOC106328955, LOC106332200, LOC106297660, LOC106341559, LOC106306649, LOC106310869, LOC106312037, LOC106304934, LOC106313301, LOC106293471, LOC106301144, LOC106300132, LOC106306101, LOC106320353, LOC106307578, LOC106318710, LOC106312705, LOC106336566, LOC106299887, LOC106304641, LOC106297013, LOC106310092,
LOC106296691, LOC106316906, LOC106341789, LOC106318214, LOC106320690, LOC106292881, LOC106344282, LOC106310068, LOC106308082, LOC106344159, LOC106304271, LOC106312231, LOC106334898, LOC106332063, LOC106320781, LOC106309992, TRNAG-CCC, LOC106301619, LOC106328537, LOC106336010, LOC106327444, LOC106318886, LOC106311234, LOC106334147, LOC106309671,
LOC106328406, LOC106296971, LOC106320817, LOC106313267, LOC106295244, LOC106336424, LOC106336292, LOC106321854, LOC106318021, LOC106310939, LOC106319554, LOC106294640, LOC106328600, LOC106309980, LOC106317895, LOC106333119, LOC106343248, LOC106292167, LOC106318864, LOC106324655, LOC106316648, LOC106296722, LOC106295501, LOC106334445, LOC106305902,
LOC106292596, LOC106318036, LOC106302878, LOC106320920, LOC106311565, LOC106335923, LOC106301357, LOC106338968, LOC106331516, TRNAA-CGC, LOC106317505, LOC106298071, LOC106300740, LOC106333435, LOC106318875, LOC106336551, LOC106324781, LOC106324882, LOC106300953, LOC106322686, LOC106332256, LOC106308130, LOC106303863, LOC106333329, LOC106305972,
LOC106331370, LOC106342882, LOC106337375, LOC106322919, LOC106318914, LOC106333060, LOC106299164, LOC106325027, LOC106342639, LOC106327684, LOC106315194, LOC106313083, LOC106293184, LOC106295160, LOC106327932, LOC106341343, LOC106298645, LOC106308083, LOC106316459, LOC106298400, LOC106339677, LOC106311246, LOC106342401, LOC106307995, LOC106299530,
LOC106326767, LOC106301399, LOC106305626, LOC106293686, LOC106336928, LOC106344193, LOC106316429, LOC106311933, ccmFN1, LOC106304680, LOC106337054, LOC106315704, LOC106339793, LOC106319598, LOC106304582, LOC106295725, LOC106343668, LOC106307166, LOC106298084, LOC106309797, LOC106309816, LOC106299790, LOC106315287, LOC106326329, LOC106337271,
LOC106308262, LOC106294958, LOC106294986, LOC106337295, LOC106309330, LOC106297010, LOC106333939, LOC106294757, LOC106310016, TRNAR-UCU, LOC106294805, LOC106313691, LOC106315406, LOC106294514, LOC106329826, LOC106327972, LOC106315302, LOC106300448, orf164, TRNAH-GUG, LOC106326442, LOC106319513, LOC106326943, LOC106318422, LOC106336640,
LOC106331413, LOC106301771, LOC106296580, LOC106300282, LOC106314927, LOC106322634, LOC106299580, LOC106296714, LOC106327289, LOC106309964, LOC106319789, LOC106310443, LOC106299042, LOC106318912, LOC106301613, LOC106301236, LOC106335997, LOC106331506, TRNAR-CCU, LOC106320613, LOC106319281, LOC106335098, LOC106341386, LOC106294926, LOC106333284,
LOC106304625, LOC106296344, LOC106296930, LOC106326976, LOC106321815, LOC106296132, LOC106300293, LOC106304872, LOC106315748, LOC106304060, LOC106316078, LOC106305813, LOC106328734, LOC106298469, LOC106327005, TRNAI-AAU, LOC106328492, LOC106306121, LOC106343869, LOC106342068, LOC106334682, TRNAW-CCA, LOC106304963, LOC106322060, LOC106341547,
LOC106327979, LOC106314779, LOC106336048, LOC106319210, LOC106292499, LOC106343212, LOC106311561, LOC106292659, LOC106296219, LOC106334582, LOC106342531, LOC106339517, LOC106318072, LOC106340264, LOC106303279, LOC106296541, LOC106294141, LOC106332251, LOC106317063, LOC106344828, LOC106293891, LOC106333769, LOC106307946, LOC106295317, LOC106300593,
LOC106319691, LOC106323056, LOC106326125, LOC106313521, LOC106324437, LOC106324257, LOC106337087, trnQ, LOC106313575, LOC106334685, LOC106306737, LOC106342064, LOC106318304, LOC106301435, LOC106295470, LOC106344403, LOC106303510, LOC106294787, LOC106313551, LOC106303387, LOC106325121, LOC106327201, LOC106338767, LOC106297160, LOC106336865,
LOC106307191, LOC106326126, LOC106292645, LOC106343252, LOC106301374, LOC106343969, LOC106330522, LOC106318748, LOC106343052, LOC106300068, LOC106325493, LOC106293006, LOC106311741, LOC106340784, LOC106294744, LOC106310059, LOC106315848, LOC106324742, LOC106317722, LOC106300609, LOC106341252, LOC106331593, LOC106297333, LOC106294753, LOC106318298,
LOC106312874, LOC106323074, LOC106341601, LOC106294507, LOC106330685, LOC106318592, LOC106296508, LOC106304208, LOC106336462, LOC106297999, LOC106304035, LOC106303905, LOC106303721, LOC106332095, LOC106298031, LOC106306175, LOC106343849, LOC106325714, LOC106299777, LOC106323131, LOC106319333, LOC106302447, LOC106294550, LOC106308062, LOC106299563,
LOC106317448, LOC106323606, LOC106302840, LOC106339394, LOC106302509, LOC106312465, LOC106332192, LOC106296662, LOC106332058, LOC106329501, LOC106310066, TRNAT-UGU, LOC106318459, LOC106303456, LOC106342500, LOC106341543, LOC106341079, LOC106296596, LOC106308858, LOC106314441, LOC106332433, LOC106324746, LOC106293411, LOC106308077, LOC106323727,
LOC106343002, LOC106296267, LOC106307591, LOC106292860, LOC106334132, LOC106306636, LOC106307007, LOC106313144, LOC106334721, LOC106344654, LOC106295240, LOC106320202, LOC106318035, LOC106311481, LOC106294423, LOC106317381, LOC106319071, LOC106302538, LOC106306608, LOC106314696, LOC106344570, LOC106337447, LOC106309074, LOC106328188, LOC106303506,
LOC106300457, LOC106332149, LOC106312414, LOC106295283, LOC106342796, LOC106295429, LOC106340879, LOC106298380, LOC106307871, LOC106311411, LOC106324226, LOC106328840, LOC106329620, LOC106328069, LOC106319303, LOC106292341, LOC106294657, LOC106307410, LOC106331388, LOC106328652, LOC106295072, LOC106331813, LOC106326227, LOC106322406, LOC106329936,
LOC106313746, LOC106295301, LOC106297908, LOC106295473, LOC106319258, LOC106312931, LOC106305424, LOC106292795, LOC106317892, LOC106330069, LOC106301382, LOC106343341, LOC106342634, LOC106300080, LOC106330209, LOC106315869, LOC106343171, LOC106311943, LOC106301990, LOC106324803, LOC106315717, LOC106335250, LOC106305619, LOC106338632, LOC106338444,
LOC106323399, TRNAF-GAA, LOC106323833, LOC106318279, LOC106305092, LOC106339454, LOC106292543, LOC106332155, LOC106320189, LOC106343961, LOC106319998, LOC106304266, LOC106311473, LOC106343389, LOC106308011, LOC106308629, LOC106330855, LOC106304280, LOC106292990, LOC106317624, LOC106325505, LOC106306888, LOC106333583, LOC106331631, LOC106324878,
LOC106310307, LOC106306800, LOC106305874, LOC106335284, LOC106300863, LOC106301533, LOC106343430, LOC106320183, LOC106298830, LOC106296315, LOC106304708, LOC106306009, LOC106331029, LOC106318313, LOC106306208, LOC106294317, TRNAC-GCA, LOC106296775, LOC106301078, LOC106327185, LOC106310652, LOC106305942, LOC106344592, LOC106334966, LOC106332437,
LOC106337174, LOC106329825, LOC106300317, LOC106337118, LOC106312256, LOC106300121, LOC106292964, LOC106306546, LOC106297761, LOC106318258, LOC106339392, LOC106296276, LOC106298408, LOC106321493, LOC106313418, LOC106305779, LOC106302325, LOC106336055, LOC106337252, LOC106295758, LOC106329853, LOC106323473, LOC106326982, LOC106324010, LOC106310250,
LOC106293031, LOC106333358, LOC106333031, LOC106341323, LOC106339120, LOC106293246, LOC106342024, LOC106327328, LOC106307665, LOC106300563, TRNAR-ACG, LOC106303862, LOC106293938, LOC106331500, LOC106298178, LOC106311656, LOC106331709, LOC106318413, LOC106331431, LOC106344736, LOC106335355, LOC106301531, LOC106299151, LOC106311301, LOC106323259,
LOC106331992, LOC106318212, LOC106312095, LOC106293562, LOC106292591, LOC106336745, LOC106335080, LOC106299009, LOC106330058, LOC106307696, LOC106312657, LOC106317918, TRNAL-AAG, LOC106326451, LOC106333941, LOC106314393, LOC106318250, LOC106324979, LOC106306469, LOC106311378, LOC106300574, LOC106304867, LOC106304854, LOC106305912, LOC106300831,
LOC106305765, LOC106335027, LOC106315571, LOC106311702, LOC106307756, LOC106316592, LOC106345138, LOC106309406, LOC106316398, LOC106344353, LOC106299821, LOC106337580, LOC106301418, LOC106300724, LOC106340543, LOC106334920, LOC106317851, LOC106292752, LOC106300034, LOC106319443, LOC106332285, LOC106297057, LOC106300361, LOC106328799, LOC106319575,
LOC106334846, LOC106342740, LOC106300876, LOC106341281, LOC106332594, LOC106315803, LOC106313466, LOC106343086, LOC106314536, LOC106315509, LOC106327335, LOC106328759, LOC106324347, LOC106307935, LOC106338353, LOC106328476, LOC106298476, LOC106320190, LOC106309487, LOC106309790, LOC106309635, LOC106294662, LOC106339418, LOC106326768, LOC106336395,
LOC106315502, LOC106299784, LOC106344942, LOC106334100, LOC106326640, LOC106314015, LOC106296494, LOC106294334, LOC106320587, LOC106311587, LOC106305724, LOC106316261, LOC106327163, LOC106329157, LOC106313974, LOC106312702, LOC106296473, LOC106307183, LOC106306455, LOC106320141, LOC106301458, LOC106298730, LOC106331193, LOC106301909, LOC106342463,
LOC106317836, LOC106295709, LOC106322579, LOC106325136, LOC106338072, LOC106315736, LOC106339018, LOC106326987, LOC106302972, LOC106293810, LOC106308025, LOC106335454, LOC106326410, LOC106310143, LOC106295539, LOC106327165, LOC106337326, LOC106319515, LOC106312249, LOC106310384, LOC106316534, LOC106305844, LOC106309284, LOC106317627, LOC106295668,
LOC106307557, LOC106331093, LOC106295712, LOC106315577, LOC106306081, LOC106334901, LOC106327797, LOC106310320, LOC106313064, LOC106325249, LOC106294833, LOC106313610, LOC106298099, LOC106344019, LOC106293833, LOC106317926, LOC106305636, LOC106302239, LOC106334476, LOC106336020, LOC106323975, LOC106324933, LOC106342113, LOC106299612, LOC106305397,
LOC106306013, LOC106325472, LOC106318097, LOC106295738, LOC106304017, LOC106308446, LOC106331675, LOC106338415, LOC106313401, LOC106313175, LOC106310191, LOC106312089, LOC106317520, LOC106306215, LOC106305960, LOC106295220, LOC106320960, LOC106326842, LOC106318567, LOC106293780, LOC106296981, LOC106331487, LOC106312880, LOC106303423, LOC106324142,
LOC106326986, TRNAS-GCU, trnD, LOC106300929, LOC106295382, LOC106320980, LOC106312656, LOC106341420, LOC106312201, LOC106311286, LOC106309224, LOC106307957, LOC106337150, LOC106295907, LOC106322746, LOC106330067, LOC106341030, LOC106311974, LOC106301241, LOC106293704, LOC106334530, LOC106320021, LOC106332677, LOC106306675, LOC106335714,
LOC106296881, LOC106295937, LOC106316661, LOC106336504, LOC106334540, LOC106300589, LOC106302868, LOC106293104, LOC106326836, LOC106320082, LOC106304861, LOC106317935, LOC106335824, LOC106308480, LOC106298237, LOC106335228, LOC106318994, LOC106319362, LOC106317990, LOC106298151, LOC106342404, LOC106293706, LOC106327222, TRNAV-AAC, LOC106342494,
LOC106326494, LOC106293396, LOC106331983, LOC106334598, LOC106315447, LOC106300946, LOC106303918, LOC106318013, LOC106339435, LOC106305593, LOC106295905, LOC106336943, LOC106326626, LOC106337874, LOC106304915, LOC106325891, LOC106329551, LOC106320972, LOC106331686, LOC106317773, LOC106298298, LOC106333884, LOC106331738, LOC106342546, LOC106329291,
LOC106299848, LOC106341894, LOC106293057, LOC106306069, LOC106326972, LOC106316111, LOC106293528, LOC106304126, LOC106296843, LOC106343164, LOC106341405, LOC106313162, LOC106341491, LOC106338915, LOC106317258, LOC106301921, LOC106326735, LOC106342936, LOC106315841, LOC106295502, LOC106311559, LOC106336838, LOC106336195, LOC106305643, orf120,
LOC106305761, LOC106323265, LOC106307558, LOC106341936, LOC106323174

Regulon: LOC106332721 targets
Product: protein LATERAL ORGAN BOUNDARIES
